Organism: Ananas comosus
Source: MapMan bin assignment (PLAZA 5.0)

Assembly protein (1):
Aco015886

NDC80 outer complex (5):
Aco001350, Aco016816, Aco023445, Aco023809, Aco025174

Center protein (2):
Aco025612 Aco025610

MapMan bin: Cell cycle organisation > mitosis and meiosis > chromosome segregation > kinetochore proteins
Identifier: 13.3.2.3
Parent bin: Cell cycle organisation > mitosis and meiosis > chromosome segregation
Child terms with annotated genes: Cell cycle organisation > mitosis and meiosis > chromosome segregation > kinetochore proteins > kinetochore assembly protein (CENP-C) (1); Cell cycle organisation > mitosis and meiosis > chromosome segregation > kinetochore proteins > NDC80 outer kinetochore complex (5); Cell cycle organisation > mitosis and meiosis > chromosome segregation > kinetochore proteins > center kinetochore protein (Mis12) (2)
